L-tryptophan biosynthesis in Weeksella virosa DSM 16922

Class: Amino-acid biosynthesis. Proteins placed by automatic annotation (unreviewed entries).

Sub-pathway: L-tryptophan from chorismate
Step 3 of 5: phosphoribosylanthranilate isomerase (EC 5.3.1.24). Genes: trpF (Weevi_0932, F0P1L5)
  N-(5-phospho-beta-D-ribosyl)anthranilate = 1-(2-carboxyphenylamino)-1-deoxy-D-ribulose 5-phosphate [RHEA:21540]
Step 4 of 5: indole-3-glycerol-phosphate synthase (EC 4.1.1.48). Genes: Weevi_0931 (F0P1L4)
  1-(2-carboxyphenylamino)-1-deoxy-D-ribulose 5-phosphate + H(+) = (1S,2R)-1-C-(indol-3-yl)glycerol 3-phosphate + CO2 + H2O [RHEA:23476]
Step 5 of 5: tryptophan synthase (EC 4.2.1.20). Genes: trpB (Weevi_0933, F0P1L6), trpA (Weevi_1093, F0P2B2)
  (1S,2R)-1-C-(indol-3-yl)glycerol 3-phosphate + L-serine = D-glyceraldehyde 3-phosphate + L-tryptophan + H2O [RHEA:10532]
